Pathway: Taurine and hypotaurine metabolism - Bradyrhizobium huanghuaihaiense CB3035
KEGG pathway bhua00430
Organism: Bradyrhizobium huanghuaihaiense CB3035
Derived from the reference map by orthology, which does not show that the pathway is active here.
Only part of this genome's gene assignments is listed here.
Class: Metabolism > Metabolism of other amino acids

Reactions
* Acetyl-CoA <=> Acetyl phosphate. Acetyl-CoA + Orthophosphate <=> CoA + Acetyl phosphate (R00230, EC 2.3.1.8). Catalysed by phosphate acetyltransferase: N2603_28625.

Modules complete in this genome
* Phosphate acetyltransferase-acetate kinase pathway, acetyl-CoA => acetate (M00579)
